IMP biosynthesis via salvage pathway in Clostridium tarantellae

Class: Purine metabolism. Proteins placed by automatic annotation (unreviewed entries).

Sub-pathway: IMP from hypoxanthine
Step 1 of 1: hypoxanthine phosphoribosyltransferase (EC 2.4.2.8). Genes: hpt (GBZ86_00055, A0A6I1MG48)
  IMP + diphosphate = hypoxanthine + 5-phospho-alpha-D-ribose 1-diphosphate [RHEA:17973]
  GMP + diphosphate = guanine + 5-phospho-alpha-D-ribose 1-diphosphate [RHEA:25424]
Step 1 of 1: hypoxanthine phosphoribosyltransferase (EC 2.4.2.8). Genes: hpt (GBZ86_04500, A0A6I1MKP7)
  GMP + diphosphate = guanine + 5-phospho-alpha-D-ribose 1-diphosphate [RHEA:25424]
  IMP + diphosphate = hypoxanthine + 5-phospho-alpha-D-ribose 1-diphosphate [RHEA:17973]
